2763670.3 (emmamglass/ProbioticsAndWomensHealth): Pyruvate metabolism
Organism: Coprococcus hominis (ex Arizal et al. 2022)
11 reactions and 15 genes.
The model file names no subsystems; reactions are grouped by the subsystem or pathway that their identifiers have in BiGG, VMH, KEGG or MetaCyc, so a group may be only a fragment of its pathway.
Identifiers like efc:EFAU004_01644 are KEGG genes, often of other species, which seem to stand in for this genome's matching genes.

reaction | equation | compartment | EC | gene rule | PMID
rxn38132_c: (R)-S-Lactoylglutathione methylglyoxal-lyase (isomerizing) | (R)-S-Lactoylglutathione ⇌ GSH + 2-Oxopropanal | cytosol | 4.4.1.5 | efc:EFAU004_01644 or rch:RUM_06570 | -
rxn33079_c: Glyoxalase Ii | H2O + (R)-S-Lactoylglutathione ⇌ D-Lactate + GSH + H+ | cytosol | 3.1.2.6 | cct:CC1_24760 or cia:BEN51_04975 or haxi:HAALTHF_35130n or dva:DAD186_09530 | -
rxn34235_c: D-Lactate Dehydrogenase | NAD + D-Lactate ⇌ NADH + Pyruvate + H+ | cytosol | 1.1.1.28 | coo:CCU_13850 | -
rxn34258_c: Pyruvate Formate Lyase | CoA + Pyruvate ⇌ Acetyl-CoA + Formate | cytosol | 2.3.1.54 | fpra:CG447_11900 | -
rxn37872_c: 'malic' enzyme | NAD + L-Malate ⇌ NADH + CO2 + Pyruvate | cytosol | 1.1.1.38, 1.1.1.39 | coo:CCU_20850 | -
rxn33266_c: ATP:pyruvate, water phosphotransferase | H2O + ATP + Pyruvate → Phosphate + AMP + Phosphoenolpyruvate + 3 H+ | cytosol | 2.7.9.2 | tgl:HFZ77_18495 | -
rxn01667_c: NTP:pyruvate O2-phosphotransferase | NTP + Pyruvate ⇌ NDP + Phosphoenolpyruvate + H+ | cytosol | 2.7.1.40 | coo:CCU_11290 | -
rxn20655_c: Ppdk | ATP + Phosphate + Pyruvate → PPi + AMP + Phosphoenolpyruvate + 2 H+ | cytosol | 2.7.9.1 | pxv:FXF36_10340 | -
rxn00152_c: Pyruvate:oxygen 2-oxidoreductase (phosphorylating) | O2 + Phosphate + Pyruvate + H+ → Acetylphosphate + CO2 + H2O2 | cytosol | 1.2.3.3 | vbs:EGM51_17555 | -
rxn34196_c: Acylphosphatase | H2O + Acetylphosphate → Phosphate + Acetate + H+ | cytosol | 3.6.1.7 | lrm:LRC_13810 | -
rxn00162_c: Oxaloacetate Carboxy-Lyase (Pyruvate-Forming) | Oxaloacetate + H+ → CO2 + Pyruvate | cytosol | 1.1.1.38, 1.1.1.40, 4.1.1.112 | coo:CCU_25790 | -